A KEGG organism pathway
Organism: Corynebacterium jeikeium (Prokaryotes > Bacteria > Actinomycetota > Corynebacterium)
Derived from the reference map by orthology, which does not show that the pathway is active here.

Reactions:
N-Acylsphingosine => Sphingosine. N-Acylsphingosine + H2O <=> Fatty acid + Sphingosine (R01494, EC 3.5.1.23). Catalysed by neutral ceramidase: asa (jk1103).
Dihydroceramide => Sphinganine. Dihydroceramide + H2O <=> Fatty acid + Sphinganine (R06518, EC 3.5.1.23). Catalysed by neutral ceramidase: asa.
Phytoceramide => Phytosphingosine. Phytoceramide + H2O <=> Fatty acid + Phytosphingosine (R06528, EC 3.5.1.23). Catalysed by neutral ceramidase: asa.

This pathway is Sphingolipid metabolism - Corynebacterium jeikeium.
KEGG pathway cjk00600
Class: Metabolism > Lipid metabolism
